# Secondary metabolism > terpenoids > isoprenyl diphosphate biosynthesis > isoprenyl diphosphate synthase (IDS)

Organism: Calamus simplicifolius
Source: MapMan bin assignment (PLAZA 5.0)

Genes assigned to this bin (3):
- CALSI_Maker00001471
- CALSI_Maker00016731
- CALSI_Maker00043202

Identifier: 9.1.3.3
Parent bin: Secondary metabolism > terpenoids > isoprenyl diphosphate biosynthesis
